Organism: Cnuibacter physcomitrellae. Proteins placed by automatic annotation (unreviewed entries).

Sub-pathway: (S)-dihydroorotate from bicarbonate
Step 1 of 3: carbamoyl-phosphate synthase (glutamine-hydrolyzing) (EC 6.3.5.5); glutaminase (EC 3.5.1.2). Genes: carA (B5808_09355, A0A1X9LTM5)
  hydrogencarbonate + L-glutamine + 2 ATP + H2O = carbamoyl phosphate + L-glutamate + 2 ADP + phosphate + 2 H(+) [RHEA:18633]
  L-glutamine + H2O = L-glutamate + NH4(+) [RHEA:15889]
Step 1 of 3: carbamoyl-phosphate synthase (glutamine-hydrolyzing) (EC 6.3.5.5); carbamoyl-phosphate synthase (ammonia) (EC 6.3.4.16). Genes: carB (B5808_09350, A0A1X9LLP3)
  hydrogencarbonate + L-glutamine + 2 ATP + H2O = carbamoyl phosphate + L-glutamate + 2 ADP + phosphate + 2 H(+) [RHEA:18633]
  hydrogencarbonate + NH4(+) + 2 ATP = carbamoyl phosphate + 2 ADP + phosphate + 2 H(+) [RHEA:18029]
Step 2 of 3: aspartate carbamoyltransferase (EC 2.1.3.2). Genes: pyrB (B5808_09370, A0A1X9LJM5)
  carbamoyl phosphate + L-aspartate = N-carbamoyl-L-aspartate + phosphate + H(+) [RHEA:20013]
Step 3 of 3: dihydroorotase (EC 3.5.2.3). Genes: pyrC (B5808_09365, A0A1X9LJP5)
  (S)-dihydroorotate + H2O = N-carbamoyl-L-aspartate + H(+) [RHEA:24296]

Sub-pathway: orotate from (S)-dihydroorotate (quinone route)
Step 1 of 1: dihydroorotate dehydrogenase (quinone) (EC 1.3.5.2). Genes: pyrD (B5808_08010, A0A1X9LJ36)
  (S)-dihydroorotate + a quinone = orotate + a quinol [RHEA:30187]

Sub-pathway: UMP from orotate
Step 1 of 2: orotate phosphoribosyltransferase (EC 2.4.2.10). Genes: pyrE (B5808_16520, A0A1X9LQP7)
  orotidine 5'-phosphate + diphosphate = orotate + 5-phospho-alpha-D-ribose 1-diphosphate [RHEA:10380]
Step 2 of 2: orotidine-5'-phosphate decarboxylase (EC 4.1.1.23). Genes: B5808_09345 (A0A1X9LN80)
  orotidine 5'-phosphate + H(+) = UMP + CO2 [RHEA:11596]

Pathway: UMP biosynthesis via de novo pathway (pyrimidine metabolism) in Cnuibacter physcomitrellae.
